One subsystem of EMBL GEMs Maribacter stanieri DSM 19891, a genome-scale metabolic model of Maribacter stanieri DSM 19891: 17 reactions and 15 genes.
The model file names no subsystems; reactions are grouped by the subsystem or pathway that their identifiers have in BiGG, VMH, KEGG or MetaCyc, so a group may be only a fragment of its pathway.

- H2O + (S)-3-Hydroxyisobutyryl-CoA -> Coenzyme A + H+ + 3-Hydroxy-2-methylpropanoate in the cytosol. 3-hydroxyisobutyryl-CoA hydrolase (EC 3.1.2.4), no gene assigned.
- H+ + 2 Pyruvate -> (S)-2-Acetolactate + CO2 in the cytosol. Acetolactate synthase (EC 2.2.1.6), encoded by ilvN [WP_027066707_1] and ilvB [WP_091904284_1].
- (R)-2,3-Dihydroxy-3-methylbutanoate + Nicotinamide adenine dinucleotide phosphate <-> (S)-2-Acetolactate + H+ + Nicotinamide adenine dinucleotide phosphate - reduced in the cytosol. Ketol-acid reductoisomerase (2,3-dihydroxy-3-methylbutanoate) (EC 1.1.1.86), encoded by ilvC [WP_027066708_1].
- O2 + 2 Isobutyryl-CoA -> 2 H2O + 2 2-Methylprop-2-enoyl-CoA in the cytosol. Acyl CoA dehydrogenase  isobutyryl CoA (EC 1.3.99.2), encoded by BM296_RS12125 [WP_091903261_1].
- (R)-2,3-Dihydroxy-3-methylbutanoate -> 3-Methyl-2-oxobutanoate + H2O in the cytosol. Dihydroxy-acid dehydratase (2,3-dihydroxy-3-methylbutanoate) (EC 4.2.1.9), encoded by ilvD [WP_027066704_1].
- 3-Methyl-2-oxobutanoate + Acetyl-CoA + H2O -> 3-Carboxy-3-hydroxy-4-methylpentanoate + Coenzyme A + H+ in the cytosol. 2-isopropylmalate synthase (EC 2.3.3.13), encoded by BM296_RS15485 [WP_027066717_1] or BM296_RS11290 [WP_091903148_1].
- 2-Isopropylmaleate + H2O <-> 3-Carboxy-3-hydroxy-4-methylpentanoate in the cytosol. 2-isopropylmalate hydratase (EC 4.2.1.33), encoded by leuC [WP_091904300_1] or (leuD [WP_091904298_1] and leuC [WP_091904300_1]).
- 2-Oxoglutarate + L-Valine <-> 3-Methyl-2-oxobutanoate + L-Glutamate in the cytosol. Valine transaminase (EC 2.6.1.6), encoded by BM296_RS09240 [WP_027064332_1] or BM296_RS16020 [WP_091904465_1].
- 2-Oxoglutarate + L-Isoleucine <-> (S)-3-Methyl-2-oxopentanoate + L-Glutamate in the cytosol. Isoleucine transaminase (EC 2.6.1.42), encoded by BM296_RS09240 [WP_027064332_1] or BM296_RS16020 [WP_091904465_1].
- 2-Oxoglutarate + L-Leucine <-> 4-Methyl-2-oxopentanoate + L-Glutamate in the cytosol. Leucine transaminase (EC 2.6.1.67), encoded by BM296_RS09240 [WP_027064332_1] or BM296_RS16020 [WP_091904465_1].
- 3-Carboxy-2-hydroxy-4-methylpentanoate + Nicotinamide adenine dinucleotide -> 3-Carboxy-4-methyl-2-oxopentanoate + H+ + Nicotinamide adenine dinucleotide - reduced in the cytosol. 3-isopropylmalate dehydrogenase (EC 1.1.1.85), encoded by leuB [WP_091903149_1] or leuB [WP_091904297_1].
- 3-Carboxy-4-methyl-2-oxopentanoate + H+ -> 4-Methyl-2-oxopentanoate + CO2 in the cytosol. 2-Oxo-4-methyl-3-carboxypentanoate decarboxylation (EC 1.1.1.85), spontaneous (no gene).
- 3-Carboxy-2-hydroxy-4-methylpentanoate <-> 2-Isopropylmaleate + H2O in the cytosol. 3-isopropylmalate dehydratase (EC 4.2.1.33), encoded by leuC [WP_091904300_1] or (leuD [WP_091904298_1] and leuC [WP_091904300_1]).
- L-Threonine -> 2-Oxobutanoate + Ammonium in the cytosol. L-threonine deaminase (EC 4.3.1.19), encoded by BM296_RS02065 [WP_091901087_1] or ilvA [WP_091904287_1] or BM296_RS14695 [WP_091904877_1].
- 2-Oxobutanoate + H+ + Pyruvate -> (S)-2-Aceto-2-hydroxybutanoate + CO2 in the cytosol. 2-aceto-2-hydroxybutanoate synthase (EC 2.2.1.6), encoded by ilvN [WP_027066707_1] and ilvB [WP_091904284_1].
- (S)-2-Aceto-2-hydroxybutanoate + H+ + Nicotinamide adenine dinucleotide phosphate - reduced <-> (R)-2,3-Dihydroxy-3-methylpentanoate + Nicotinamide adenine dinucleotide phosphate in the cytosol. Ketol-acid reductoisomerase (2-Acetolactate) (EC 1.1.1.86), encoded by ilvC [WP_027066708_1].
- (R)-2,3-Dihydroxy-3-methylpentanoate -> (S)-3-Methyl-2-oxopentanoate + H2O in the cytosol. Dihydroxy-acid dehydratase (2,3-dihydroxy-3-methylpentanoate) (EC 4.2.1.9), encoded by ilvD [WP_027066704_1].

Subsystem: Valine, leucine, and isoleucine metabolism